# Tryptophan metabolism - Formosa sediminum
KEGG pathway fop00380
Organism: Formosa sediminum (Prokaryotes > Bacteria > Bacteroidota > Formosa)
Derived from the reference map by orthology, which does not show that the pathway is active here.
Class: Metabolism > Amino acid metabolism

[Reactions]
  3-Hydroxyanthranilate => Cinnavalininate. 2 3-Hydroxyanthranilate + 4 Oxygen <=> Cinnavalininate + 2 Superoxide + 2 Hydrogen peroxide + 2 H+ (R02670, EC 1.11.1.21, 1.11.1.6). Catalysed by catalase: FNB79_03930, FNB79_11035; catalase-peroxidase: katG (FNB79_08760).
  Indole-3-acetaldehyde => Indole-3-acetate. Indole-3-acetaldehyde + NAD+ + H2O <=> Indole-3-acetate + NADH + H+ (R02678, EC 1.2.1.3). Catalysed by aldehyde dehydrogenase (NAD+): FNB79_02930.
  2-Oxoadipate => Glutaryl-CoA. 2-Oxoadipate + CoA + NAD+ <=> Glutaryl-CoA + CO2 + NADH + H+ (R01933, EC 1.2.1.-). Catalysed by dihydrolipoyl dehydrogenase: lpdA (FNB79_08380), lpdA (FNB79_12750); 2-oxoglutarate dehydrogenase E2 component (dihydrolipoamide succinyltransferase): odhB (FNB79_03085), FNB79_08835.
  Acetoacetyl-CoA => Acetyl-CoA. 2 Acetyl-CoA <=> CoA + Acetoacetyl-CoA (R00238, EC 2.3.1.9). Catalysed by acetyl-CoA C-acetyltransferase: FNB79_09525.
  5-Hydroxyindoleacetaldehyde => 5-Hydroxyindoleacetate. 5-Hydroxyindoleacetaldehyde + NAD+ + H2O <=> 5-Hydroxyindoleacetate + H+ + NADH (R04903, EC 1.2.1.3). Catalysed by aldehyde dehydrogenase (NAD+): FNB79_02930.
